Proqueforti (Penicillium-GEMs): fatty acid beta-oxidation I
Organism: Penicillium roqueforti
5 reactions and 6 genes.
The model file names no subsystems; reactions are grouped by the subsystem or pathway that their identifiers have in BiGG, VMH, KEGG or MetaCyc, so a group may be only a fragment of its pathway.

1. no name ENZRXN66-687
   H+ + a long-chain 2,3,4-saturated fatty acyl CoA + an oxidized electron-transfer flavoprotein ⇌ a long-chain trans-2,3-dehydroacyl-CoA + a reduced electron-transfer flavoprotein  (CCO-CYTOSOL)
   Genes: LCP9604111_997 [PROQFM164_S02g001379]

2. no name ENZRXN-20455
   a short-chain 2,3,4-saturated fatty acyl CoA + an oxidized electron-transfer flavoprotein + H+ ⇌ a reduced electron-transfer flavoprotein + a short-chain trans-2,3-dehydroacyl-CoA  (CCO-CYTOSOL)
   Genes: LCP9604111_6303 [PROQFM164_S01g000434] or LCP9604111_5570 [PROQFM164_S01g003297] or LCP9604111_997 [PROQFM164_S02g001379] or PROQFM164_S04g000964

3. no name ENZRXN-20452
   H+ + an oxidized electron-transfer flavoprotein + a medium-chain 2,3,4-saturated fatty acyl CoA ⇌ a medium-chain trans-2,3-dehydroacyl-CoA + a reduced electron-transfer flavoprotein  (CCO-CYTOSOL)
   Genes: LCP9604111_997 [PROQFM164_S02g001379]

4. probable enoyl-CoA hydratase/isomerase
   a cis-3-enoyl-CoA → a trans-2-enoyl-CoA  (CCO-CYTOSOL)
   Genes: PROQFM164_S06g000420

5. 2,3,4-saturated fatty acyl-CoA synthetase
   CoA + ATP + a 2,3,4-saturated fatty acid → diphosphate + a 2,3,4-saturated fatty acyl CoA + AMP  (CCO-CYTOSOL)
   Genes: PROQFM164_S04g000523